A KEGG organism pathway
Organism: Mycoplasma amphoriforme (Prokaryotes > Bacteria > Mycoplasmatota > Mycoplasma)
Projected from a reference pathway through KEGG orthologs, so not all of it need apply to this organism.

## Genes
  MAMA39_05970: unnamed protein product [K03043; EC 2.7.7.6]
  MAMA39_05980: unnamed protein product [K03046; EC 2.7.7.6]
  MAMA39_07240: unnamed protein product [K03040; EC 2.7.7.6]
  MAMA39_03070: unnamed protein product [K03048]

The pathway described above: RNA polymerase - Mycoplasma amphoriforme
KEGG pathway mamp03020
Class: Genetic Information Processing > Transcription
